Organism: Cucumis sativus
Source: MapMan bin assignment (MapMan store resource 536)

Genes assigned to this bin (3):
- csav3_4g009570
- csav3_4g009580
- csav3_6g003290

MapMan bin: Coenzyme metabolism > FMN/FAD biosynthesis > bifunctional GTP cyclohydrolase II (RibA) and DHBP synthase (RibB)
Identifier: 7.10.3
Parent bin: Coenzyme metabolism > FMN/FAD biosynthesis
